Histidine metabolism in unclassified Blautia (metagenomic species pangenome msp_0558)
Subsystem of Gut microbiome atlas model msp_0558, a genome-scale metabolic model of unclassified Blautia (metagenomic species pangenome msp_0558). It holds 9 reactions.
The model file names no subsystems; reactions are grouped by the subsystem or pathway that their identifiers have in BiGG, VMH, KEGG or MetaCyc, so a group may be only a fragment of its pathway.

1. 1-(5-Phospho-D-ribosyl)-ATP:pyrophosphate phosphoribosyl-transferase, EC 2.4.2.17
   ATP + PRPP -> PPi + Phosphoribosyl-ATP  (cytosol)

2. Phosphoribosyl-ATP pyrophosphohydrolase, EC 3.6.1.31
   H2O + Phosphoribosyl-ATP -> PPi + Phosphoribosyl-AMP  (cytosol)

3. 1-(5-phospho-D-ribosyl)-AMP 1,6-hydrolase, EC 3.5.4.19
   H2O + Phosphoribosyl-AMP <-> phosphoribosylformiminoaicar-phosphate  (cytosol)

4. N-(5'-Phospho-D-ribosylformimino)-5-amino-1-, EC 5.3.1.16
   phosphoribosylformiminoaicar-phosphate <-> phosphoribulosylformimino-AICAR-phosphate  (cytosol)

5. Imidazole-glycerol-3-phosphate synthase, EC 2.4.2.-, 4.1.3.-, 4.3.2.10
   L-Glutamine + phosphoribulosylformimino-AICAR-phosphate -> L-Glutamate + H+ + D-erythro-imidazol-glycerol-phosphate + AICAR  (cytosol)

6. 5-Amino-2-oxopentanoate:2-oxoglutarate aminotransferase, EC 2.6.1.9
   2-Oxoglutarate + L-histidinol-phosphate <-> L-Glutamate + imidazole acetol-phosphate  (cytosol)

7. D-erythro-1-(Imidazol-4-yl)glycerol 3-phosphate hydro-lyase, EC 4.2.1.19
   D-erythro-imidazol-glycerol-phosphate -> H2O + imidazole acetol-phosphate  (cytosol)

8. L-Histidinol-phosphate phosphohydrolase, EC 3.1.3.15
   H2O + L-histidinol-phosphate -> Phosphate + H+ + L-Histidinol  (cytosol)

9. Imidazole acetaldehyde:NAD+ oxidoreductase, EC 1.2.1.3
   H2O + NAD + Imidazole acetaldehyde -> NADH + 2 H+ + 4-Imidazoleacetate  (cytosol)